Hyaluronan biosynthesis in Rhipidura dahli

Class: Glycan biosynthesis. Proteins placed by automatic annotation (unreviewed entries).

Member: hyaluronan synthase (EC 2.4.1.212). Genes: Has2 (RHIDAH_R01890, A0A7K9WFT4)
  N-acetyl-beta-D-glucosaminyl-(1->4)-[hyaluronan](n) + UDP-alpha-D-glucuronate = [hyaluronan](n+1) + UDP + H(+) [RHEA:12528]
  [hyaluronan](n) + UDP-N-acetyl-alpha-D-glucosamine = N-acetyl-beta-D-glucosaminyl-(1->4)-[hyaluronan](n) + UDP + H(+) [RHEA:20465]
